A KEGG organism pathway
Organism: Haloferax larsenii (Prokaryotes > Archaea > Methanobacteriota > Haloferax)
The steps and any description are KEGG's general ones. This genome's genes are matched to them by orthology.

Genes:
KU306_01920: peptidylprolyl isomerase [K03767; EC 5.2.1.8]
KU306_16445: peptidylprolyl isomerase [K03767; EC 5.2.1.8]
KU306_03035: DNA-directed RNA polymerase, subunit E'' [K15171]
KU306_08135: transcription elongation factor Spt5 [K15172]

This pathway is Viral life cycle - HIV-1 - Haloferax larsenii.
KEGG pathway hls03250
Class: Genetic Information Processing > Information processing in viruses
